Molybdopterin biosynthesis in Chytriomyces confervae

Class: Cofactor biosynthesis. Proteins placed by automatic annotation (unreviewed entries).

Member: molybdopterin molybdotransferase (EC 2.10.1.1); molybdopterin adenylyltransferase (EC 2.7.7.75). Genes: CcCBS67573_g00851 (A0A507FQ96)
  adenylyl-molybdopterin + molybdate = Mo-molybdopterin + AMP + H(+) [RHEA:35047]
  molybdopterin + ATP + H(+) = adenylyl-molybdopterin + diphosphate [RHEA:31331]
Other members. Genes: CcCBS67573_g04124 (A0A507FE42)
